One subsystem of AGORA2 Pediococcus acidilactici ERR2221382, a genome-scale metabolic model of Pediococcus acidilactici ERR2221382, version 2.01: 65 reactions and 27 genes.
Reactions are grouped by the subsystem they have in other AGORA2 strains.

- N-Acetyl-beta-D-mannosaminyl-1,4-N-acetyl-D- glucosaminyldiphosphoundecaprenol + 45 CDPglycerol <=> 45 CMP + 45 proton + Prenol-45n teichoic acid in the cytoplasm. CDP-glycerol polyglycerophosphate glycerophosphotransferase, encoded by (ERR2221382.contigs.RAST.CDS.1601 or ERR2221382.contigs.RAST.CDS.264) and ERR2221382.contigs.RAST.CDS.1600.
- 45 D-alanine + 45 ATP + Prenol-45n teichoic acid => 45 AMP + 45 Water + 45 Diphosphate + Prenol-45n teichoic acid-alanine substituted in the cytoplasm. D-alanine-polyphosphoribitol ligase, encoded by ERR2221382.contigs.RAST.CDS.253 and ERR2221382.contigs.RAST.CDS.252 and ERR2221382.contigs.RAST.CDS.251 and ERR2221382.contigs.RAST.CDS.254.
- Peptidoglycan polymer (n-1 subunits) + Prenol-45n teichoic acid-alanine substituted <=> glycerol teichoic acid (n=45), linked, D-ala substituted + Undecaprenyl phosphate in the cytoplasm. Teichoic acid D-alanine substituted export, encoded by ERR2221382.contigs.RAST.CDS.265 and ERR2221382.contigs.RAST.CDS.266.
- UDP-N-acetyl-alpha-D-glucosamine(2-) + Undecaprenyl phosphate => UMP + Undecaprenyl diphospho N-acetyl-glucosamine in the cytoplasm. UDP-N-acetylglucosamine:undecaprenylphosphate N-acetylglucosamine -1-phosphate transferase (EC 2.7.8.33), encoded by ERR2221382.contigs.RAST.CDS.499.
- Water + 30 UDP-N-acetyl-D-galactosamine(2-) + 30 UDPglucose <=> minor teichoic acid (acetylgalactosamine glucose phosphate, n=30) + 30 UDP + 30 UMP in the cytoplasm. Minor teichoic acid synthesis (n=30), no gene assigned.
- UDP-N-acetylmuramoyl-L-alanyl-gamma-D-glutamyl-L-lysyl-D-alanyl-D-alanine + Undecaprenyl phosphate => Undecaprenyl-diphospho-N-acetylmuramoyl-L-alanyl-gamma-D-glutamyl-L-lysyl-D-alanyl-D-alanine + UMP in the cytoplasm. phospho-N-acetylmuramoyl-pentapeptide-transferase (gamma-glutamate) (EC 2.7.8.13), encoded by ERR2221382.contigs.RAST.CDS.181.
- Undecaprenyl-diphospho-N-acetylmuramoyl-L-alanyl-gamma-D-glutamyl-L-lysyl-D-alanyl-D-alanine + UDP-N-acetyl-alpha-D-glucosamine(2-) => proton + Undecaprenyl-diphospho-N-acetylmuramoyl-(N-acetylglucosamine)-L-alanyl-gamma-D-glutamyl-L-lysyl-D-alanyl-D-alanine + UDP in the cytoplasm. UDP-N-acetylglucosamine-N-acetylmuramyl-(pentapeptide)pyrophosphoryl-undecaprenol N-acetylglucosamine transferase (EC 2.4.1.227), encoded by ERR2221382.contigs.RAST.CDS.179.
- ATP + Ammonium + Undecaprenyl-diphospho-N-acetylmuramoyl-(N-acetylglucosamine)-L-alanyl-gamma-D-glutamyl-L-lysyl-D-alanyl-D-alanine => ADP + proton + hydrogenphosphate + Undecaprenyl-diphospho-N-acetylmuramoyl-(N-acetylglucosamine)-L-alanyl-D-isoglutaminyl-L-lysyl-D-alanyl-D-alanine in the cytoplasm. glutamine synthetase (uaaGgla) (EC 6.3.1.2), encoded by ERR2221382.contigs.RAST.CDS.1287.
- Undecaprenyl phosphate + UDP-N-acetylmuramoyl-L-alanyl-D-glutamyl-meso-2,6-diaminopimeloyl-D-alanyl-D-alanine => Undecaprenyl-diphospho-N-acetylmuramoyl-L-alanyl-D-glutamyl-meso-2,6-diaminopimeloyl-D-alanyl-D-alanine + UMP in the cytoplasm. phospho-N-acetylmuramoyl-pentapeptide-transferase (meso-2,6-diaminopimelate) (EC 2.7.8.13), encoded by ERR2221382.contigs.RAST.CDS.181.
- UDP-N-acetyl-alpha-D-glucosamine(2-) + Undecaprenyl-diphospho-N-acetylmuramoyl-L-alanyl-D-glutamyl-meso-2,6-diaminopimeloyl-D-alanyl-D-alanine => proton + Undecaprenyl-diphospho-N-acetylmuramoyl-(N-acetylglucosamine)-L-ala-D-glu-meso-2,6-diaminopimeloyl-D-ala-D-ala + UDP in the cytoplasm. UDP-N-acetylglucosamine-N-acetylmuramyl-(pentapeptide)pyrophosphoryl-undecaprenol N-acetylglucosamine transferase (EC 2.4.1.227), encoded by ERR2221382.contigs.RAST.CDS.179.
- ATP + Ammonium + Undecaprenyl-diphospho-N-acetylmuramoyl-(N-acetylglucosamine)-L-ala-D-glu-meso-2,6-diaminopimeloyl-D-ala-D-ala => ADP + proton + hydrogenphosphate + Undecaprenyl-diphospho-N-acetylmuramoyl-(N-acetylglucosamine)-L-alanyl-D-glutaminyl-meso-2,6-diaminopimeloyl-D-alanyl-D-alanine in the cytoplasm. glutamine synthetase (uaagmda) (EC 6.3.1.2), encoded by ERR2221382.contigs.RAST.CDS.1287.
- Peptidoglycan polymer (n-1 subunits) + proton + Undecaprenyl-diphospho-N-acetylmuramoyl-(N-acetylglucosamine)-L-ala-D-glu-meso-2,6-diaminopimeloyl-D-ala-D-ala => Peptidoglycan polymer (n subunits) + Carbon dioxide + Undecaprenyl diphosphate in the cytoplasm. Peptidoglycan subunit synthesis, encoded by ERR2221382.contigs.RAST.CDS.1418 or ERR2221382.contigs.RAST.CDS.1219.
- Water + Undecaprenyl diphosphate => proton + hydrogenphosphate + Undecaprenyl phosphate in the cytoplasm. undecaprenyl-diphosphatase (EC 3.6.1.27), no gene assigned.
- Peptidoglycan polymer (n-1 subunits) + Prenol-45n teichoic acid-glucose substituted <=> glycerol teichoic acid (n=45), linked, glucose substituted + Undecaprenyl phosphate in the cytoplasm. Teichoic acid glucose substituted export, encoded by ERR2221382.contigs.RAST.CDS.265 and ERR2221382.contigs.RAST.CDS.266.
- Peptidoglycan polymer (n-1 subunits) + Prenol-45n teichoic acid <=> glycerol teichoic acid (n=45), linked, unsubstituted + Undecaprenyl phosphate in the cytoplasm. Teichoic acid unsubstituted export, encoded by ERR2221382.contigs.RAST.CDS.266 and ERR2221382.contigs.RAST.CDS.265.
- Prenol-45n teichoic acid + 45 UDPglucose <=> 45 proton + Prenol-45n teichoic acid-glucose substituted + 45 UDP in the cytoplasm. Polyglycerol-phosphate alpha-glucosyltransferase, encoded by ERR2221382.contigs.RAST.CDS.437 or ERR2221382.contigs.RAST.CDS.438.
- Acetyl-CoA + D-Glucosamine 1-phosphate => N-Acetyl-D-glucosamine 1-phosphate + Coenzyme A + proton in the cytoplasm. glucosamine-1-phosphate N-acetyltransferase (EC 2.3.1.157), encoded by ERR2221382.contigs.RAST.CDS.753 and ERR2221382.contigs.RAST.CDS.753.
- ATP + Ammonium + Undecaprenyl-diphospho-N-acetylmuramoyl-(N-acetylglucosamine)-L-alanyl-D-glutamyl-L-lysyl-D-alanyl-D-alanine => ADP + proton + hydrogenphosphate + Undecaprenyl-diphospho-N-acetylmuramoyl-(N-acetylglucosamine)-L-alanyl-D-glutaminyl-L-lysyl-D-alanyl-D-alanine in the cytoplasm. glutamine synthetase (uaaAgld) (EC 6.3.1.2), encoded by ERR2221382.contigs.RAST.CDS.1287.
- Glycerol 3-phosphate + fa6coa,Iso-C16:0 CoA Isohexadecanoyl-CoA <=> 1-hexadecanoyl-sn-glycerol 3-phosphate + Coenzyme A in the cytoplasm. Hexadecanoyl(palmitoyl)-glycerol-3-phosphate O-acyltransferase, encoded by ERR2221382.contigs.RAST.CDS.1326 and ERR2221382.contigs.RAST.CDS.1470.
- D-Glucosamine 1-phosphate <=> D-Glucosamine 6-phosphate in the cytoplasm. phosphoglucosamine mutase (EC 5.4.2.10), encoded by ERR2221382.contigs.RAST.CDS.521 or ERR2221382.contigs.RAST.CDS.551.
- Glycerol 3-phosphate + Stearoyl-CoA (n-C18:0CoA) => 1-octadecanoyl-sn-glycerol 3-phosphate + Coenzyme A in the cytoplasm. Stearoyl-glycerol-3-phosphate O-acyltransferase, encoded by ERR2221382.contigs.RAST.CDS.1326 and ERR2221382.contigs.RAST.CDS.1470.
- Glycerol 3-phosphate + Tetradecanoyl-CoA (n-C14:0CoA) <=> 1-tetradecanoyl-sn-glycerol 3-phosphate + Coenzyme A in the cytoplasm. Tetradecanoyl-CoA(myristoyl)-glycerol-3-phosphate O-acyltransferase, encoded by ERR2221382.contigs.RAST.CDS.1326 and ERR2221382.contigs.RAST.CDS.1470.
- dTDP-4-dehydro-6-deoxy-alpha-D-glucose(2-) => dTDP-4-dehydro-6-deoxy-L-mannose(2-) in the cytoplasm. DTDP-4-Dehydrorhamnose 3, 5-Epimerase (EC 5.1.3.13), encoded by ERR2221382.contigs.RAST.CDS.839.
- 24 CDPglycerol + Diglucosyl-1,2 dimyristoylglycerol <=> 24 CMP + 24 proton + Myristoyllipoteichoic acid (n=24), linked, unsubstituted in the cytoplasm. myristoyl-lipoteichoic acid synthesis (n=24), linked, unsubstituted (EC 2.7.8.12), encoded by ERR2221382.contigs.RAST.CDS.1600.
- Myristoyllipoteichoic acid (n=24), linked, unsubstituted + 24 UDPglucose <=> 24 proton + Myristoyllipoteichoic acid (n=24), linked, glucose substituted + 24 UDP in the cytoplasm. Myristoyl-lipoteichoic acid synthesis n=24 linked glucose substituted, encoded by ERR2221382.contigs.RAST.CDS.438 or ERR2221382.contigs.RAST.CDS.437.
- 24 D-alanine + 24 ATP + Myristoyllipoteichoic acid (n=24), linked, unsubstituted => 24 AMP + 24 Water + Myristoyllipoteichoic acid (n=24), linked, D-alanine substituted + 24 Diphosphate in the cytoplasm. Myristoyl-lipoteichoic acid synthesis n=24 unlinked D-alanine substituted, encoded by ERR2221382.contigs.RAST.CDS.251.
- Myristoyllipoteichoic acid (n=24), linked, unsubstituted + 24 UDP-N-acetyl-alpha-D-glucosamine(2-) <=> 24 proton + Myristoyllipoteichoic acid (n=24), linked, N-acetyl-D-glucosamine + 24 UDP in the cytoplasm. myristoyl-lipoteichoic acid synthesis (n=24), linked, N-acetylglucosamine substituted (EC 2.7.8.-), encoded by ERR2221382.contigs.RAST.CDS.499.
- 24 CDPglycerol + Diglucosyl-1,2 dipalmitoylglycerol <=> 24 CMP + 24 proton + Palmitoyllipoteichoic acid (n=24), linked, unsubstituted in the cytoplasm. palmitoyl-lipoteichoic acid synthesis (n=24), linked, unsubstituted (EC 2.7.8.12), encoded by ERR2221382.contigs.RAST.CDS.1600.
- Palmitoyllipoteichoic acid (n=24), linked, unsubstituted + 24 UDPglucose <=> 24 proton + Palmitoyllipoteichoic acid (n=24), linked, glucose substituted + 24 UDP in the cytoplasm. Palmitoyl-lipoteichoic acid synthesis n=24 linked glucose substituted, encoded by ERR2221382.contigs.RAST.CDS.438 or ERR2221382.contigs.RAST.CDS.437.
- 24 D-alanine + 24 ATP + Palmitoyllipoteichoic acid (n=24), linked, unsubstituted => 24 AMP + 24 Water + Palmitoyllipoteichoic acid (n=24), linked, D-alanine substituted + 24 Diphosphate in the cytoplasm. Palmitoyl-lipoteichoic acid synthesis n=24 unlinked D-alanine substituted, encoded by ERR2221382.contigs.RAST.CDS.251.
- Palmitoyllipoteichoic acid (n=24), linked, unsubstituted + 24 UDP-N-acetyl-alpha-D-glucosamine(2-) <=> 24 proton + Palmitoyllipoteichoic acid (n=24), linked, N-acetyl-D-glucosamine + 24 UDP in the cytoplasm. palmitoyl-lipoteichoic acid synthesis (n=24), linked, N-acetylglucosamine substituted (EC 2.7.8.-), encoded by ERR2221382.contigs.RAST.CDS.499.
- 24 CDPglycerol + Diglucosyl-1,2 distearoylglycerol <=> 24 CMP + 24 proton + Stearoyllipoteichoic acid (n=24), linked, unsubstituted in the cytoplasm. stearoyl-lipoteichoic acid synthesis (n=24), linked, unsubstituted (EC 2.7.8.12), encoded by ERR2221382.contigs.RAST.CDS.1600.
- Stearoyllipoteichoic acid (n=24), linked, unsubstituted + 24 UDPglucose <=> 24 proton + Stearoyllipoteichoic acid (n=24), linked, glucose substituted + 24 UDP in the cytoplasm. Stearoyl-lipoteichoic acsd synthesis n=24 linked glucose substituted, encoded by ERR2221382.contigs.RAST.CDS.438 or ERR2221382.contigs.RAST.CDS.437.
- 24 D-alanine + 24 ATP + Stearoyllipoteichoic acid (n=24), linked, unsubstituted => 24 AMP + 24 Water + 24 Diphosphate + Stearoyllipoteichoic acid (n=24), linked, D-alanine substituted in the cytoplasm. Stearoyl-lipoteichoic acid synthesis n=24 unlinked D-alanine substituted, encoded by ERR2221382.contigs.RAST.CDS.251.
- Stearoyllipoteichoic acid (n=24), linked, unsubstituted + 24 UDP-N-acetyl-alpha-D-glucosamine(2-) <=> 24 proton + Stearoyllipoteichoic acid (n=24), linked, N-acetyl-D-glucosamine + 24 UDP in the cytoplasm. stearoyl-lipoteichoic acid synthesis (n=24), linked, N-acetylglucosamine substituted (EC 2.7.8.-), encoded by ERR2221382.contigs.RAST.CDS.499.
- 24 CDPglycerol + Diglucosyl-1,2 dianteisopentadecanoylglycerol <=> Anteisopentadecanoyllipoteichoic acid (n=24), linked, unsubstituted + 24 CMP + 24 proton in the cytoplasm. anteisopentadecanoyl-lipoteichoic acid synthesis (n=24), linked, unsubstituted (EC 2.7.8.12), encoded by ERR2221382.contigs.RAST.CDS.1600.
- Anteisopentadecanoyllipoteichoic acid (n=24), linked, unsubstituted + 24 UDPglucose <=> Anteisopentadecanoyllipoteichoic acid (n=24), linked, glucose substituted + 24 proton + 24 UDP in the cytoplasm. Anteisopentadecanoyl-lipoteichoic acid synthesis n=24 linked glucose substituted, encoded by ERR2221382.contigs.RAST.CDS.438 or ERR2221382.contigs.RAST.CDS.437.
- Anteisopentadecanoyllipoteichoic acid (n=24), linked, unsubstituted + 24 D-alanine + 24 ATP => Anteisopentadecanoyllipoteichoic acid (n=24), linked, D-alanine substituted + 24 AMP + 24 Water + 24 Diphosphate in the cytoplasm. Anteisopentadecanoyl-lipoteichoic acid synthesis n=24 unlinked D-alanine substituted, encoded by ERR2221382.contigs.RAST.CDS.251.
- Anteisopentadecanoyllipoteichoic acid (n=24), linked, unsubstituted + 24 UDP-N-acetyl-alpha-D-glucosamine(2-) <=> Anteisopentadecanoyllipoteichoic acid (n=24), linked, N-acetyl-D-glucosamine + 24 proton + 24 UDP in the cytoplasm. anteisopentadecanoyl-lipoteichoic acid synthesis (n=24), linked, N-acetylglucosamine substituted (EC 2.7.8.-), encoded by ERR2221382.contigs.RAST.CDS.499.
- 24 CDPglycerol + Diglucosyl-1,2 dianteisoheptadecanoylglycerol <=> Anteisoheptadecanoyllipoteichoic acid (n=24), linked, unsubstituted + 24 CMP + 24 proton in the cytoplasm. anteisoheptadecanoyl-lipoteichoic acid synthesis (n=24), linked, unsubstituted (EC 2.7.8.12), encoded by ERR2221382.contigs.RAST.CDS.1600.
- Anteisoheptadecanoyllipoteichoic acid (n=24), linked, unsubstituted + 24 UDPglucose <=> Anteisoheptadecanoyllipoteichoic acid (n=24), linked, glucose substituted + 24 proton + 24 UDP in the cytoplasm. Anteisoheptadecanoyl-lipoteichoic acid synthesis n=24 linked glucose substituted, encoded by ERR2221382.contigs.RAST.CDS.438 or ERR2221382.contigs.RAST.CDS.437.
- Anteisoheptadecanoyllipoteichoic acid (n=24), linked, unsubstituted + 24 D-alanine + 24 ATP => Anteisoheptadecanoyllipoteichoic acid (n=24), linked, D-alanine substituted + 24 AMP + 24 Water + 24 Diphosphate in the cytoplasm. Anteisoheptadecanoyl-lipoteichoic acid synthesis n=24 unlinked D-alanine substituted, encoded by ERR2221382.contigs.RAST.CDS.251.
- Anteisoheptadecanoyllipoteichoic acid (n=24), linked, unsubstituted + 24 UDP-N-acetyl-alpha-D-glucosamine(2-) <=> Anteisoheptadecanoyllipoteichoic acid (n=24), linked, N-acetyl-D-glucosamine + 24 proton + 24 UDP in the cytoplasm. anteisoheptadecanoyl-lipoteichoic acid synthesis (n=24), linked, N-acetylglucosamine substituted (EC 2.7.8.-), encoded by ERR2221382.contigs.RAST.CDS.499.
- 24 CDPglycerol + Diglucosyl-1,2 diisotetradecanoylglycerol <=> 24 CMP + 24 proton + Isotetradecanoyllipoteichoic acid (n=24), linked, unsubstituted in the cytoplasm. isotetradecanoyl-lipoteichoic acid synthesis (n=24), linked, unsubstituted (EC 2.7.8.12), encoded by ERR2221382.contigs.RAST.CDS.1600.
- Isotetradecanoyllipoteichoic acid (n=24), linked, unsubstituted + 24 UDPglucose <=> 24 proton + Isotetradecanoyllipoteichoic acid (n=24), linked, glucose substituted + 24 UDP in the cytoplasm. Isotetradecanoyl-lipoteichoic acid synthesis n=24 linked glucose substituted, encoded by ERR2221382.contigs.RAST.CDS.438 or ERR2221382.contigs.RAST.CDS.437.
- 24 D-alanine + 24 ATP + Isotetradecanoyllipoteichoic acid (n=24), linked, unsubstituted => 24 AMP + 24 Water + Isotetradecanoyllipoteichoic acid (n=24), linked, D-alanine substituted + 24 Diphosphate in the cytoplasm. Isotetradecanoyl-lipoteichoic acid synthesis n=24 unlinked D-alanine substituted, encoded by ERR2221382.contigs.RAST.CDS.251.
- Isotetradecanoyllipoteichoic acid (n=24), linked, unsubstituted + 24 UDP-N-acetyl-alpha-D-glucosamine(2-) <=> 24 proton + Isotetradecanoyllipoteichoic acid (n=24), linked, N-acetyl-D-glucosamine + 24 UDP in the cytoplasm. isotetradecanoyl-lipoteichoic acid synthesis (n=24), linked, N-acetylglucosamine substituted (EC 2.7.8.-), encoded by ERR2221382.contigs.RAST.CDS.499.
- 24 CDPglycerol + Diglucosyl-1,2 diisopentadecanoylglycerol <=> 24 CMP + 24 proton + Isopentadecanoyllipoteichoic acid (n=24), linked, unsubstituted in the cytoplasm. isopentadecanoyl-lipoteichoic acid synthesis (n=24), linked, unsubstituted (EC 2.7.8.12), encoded by ERR2221382.contigs.RAST.CDS.1600.
- Isopentadecanoyllipoteichoic acid (n=24), linked, unsubstituted + 24 UDPglucose <=> 24 proton + Isopentadecanoyllipoteichoic acid (n=24), linked, glucose substituted + 24 UDP in the cytoplasm. Isopentadecanoyl-lipoteichoic acid synthesis n=24 linked glucose substituted, encoded by ERR2221382.contigs.RAST.CDS.438 or ERR2221382.contigs.RAST.CDS.437.
- 24 D-alanine + 24 ATP + Isopentadecanoyllipoteichoic acid (n=24), linked, unsubstituted => 24 AMP + 24 Water + Isopentadecanoyllipoteichoic acid (n=24), linked, D-alanine substituted + 24 Diphosphate in the cytoplasm. Isopentadecanoyl-lipoteichoic acid synthesis n=24 unlinked D-alanine substituted, encoded by ERR2221382.contigs.RAST.CDS.251.
- Isopentadecanoyllipoteichoic acid (n=24), linked, unsubstituted + 24 UDP-N-acetyl-alpha-D-glucosamine(2-) <=> 24 proton + Isopentadecanoyllipoteichoic acid (n=24), linked, N-acetyl-D-glucosamine + 24 UDP in the cytoplasm. isopentadecanoyl-lipoteichoic acid synthesis (n=24), linked, N-acetylglucosamine substituted (EC 2.7.8.-), encoded by ERR2221382.contigs.RAST.CDS.499.
- 24 CDPglycerol + Diglucosyl-1,2 diisohexadecanoylglycerol <=> 24 CMP + 24 proton + Isohexadecanoyllipoteichoic acid (n=24), linked, unsubstituted in the cytoplasm. isohexadecanoyl-lipoteichoic acid synthesis (n=24), linked, unsubstituted (EC 2.7.8.12), encoded by ERR2221382.contigs.RAST.CDS.1600.
- Isohexadecanoyllipoteichoic acid (n=24), linked, unsubstituted + 24 UDPglucose <=> 24 proton + Isohexadecanoyllipoteichoic acid (n=24), linked, glucose substituted + 24 UDP in the cytoplasm. Isohexadecanoyl-lipoteichoic acid synthesis n=24 linked glucose substituted, encoded by ERR2221382.contigs.RAST.CDS.438 or ERR2221382.contigs.RAST.CDS.437.
- 24 D-alanine + 24 ATP + Isohexadecanoyllipoteichoic acid (n=24), linked, unsubstituted => 24 AMP + 24 Water + Isohexadecanoyllipoteichoic acid (n=24), linked, D-alanine substituted + 24 Diphosphate in the cytoplasm. Isohexadecanoyl-lipoteichoic acid synthesis n=24 unlinked D-alanine substituted, encoded by ERR2221382.contigs.RAST.CDS.251.
- Isohexadecanoyllipoteichoic acid (n=24), linked, unsubstituted + 24 UDP-N-acetyl-alpha-D-glucosamine(2-) <=> 24 proton + Isohexadecanoyllipoteichoic acid (n=24), linked, N-acetyl-D-glucosamine + 24 UDP in the cytoplasm. isohexadecanoyl-lipoteichoic acid synthesis (n=24), linked, N-acetylglucosamine substituted (EC 2.7.8.-), encoded by ERR2221382.contigs.RAST.CDS.499.
- 24 CDPglycerol + Diglucosyl-1,2 diisoheptadecanoylglycerol <=> 24 CMP + 24 proton + Isoheptadecanoyllipoteichoic acid (n=24), linked, unsubstituted in the cytoplasm. isoheptadecanoyl-lipoteichoic acid synthesis (n=24), linked, unsubstituted (EC 2.7.8.12), encoded by ERR2221382.contigs.RAST.CDS.1600.
- Isoheptadecanoyllipoteichoic acid (n=24), linked, unsubstituted + 24 UDPglucose <=> 24 proton + Isoheptadecanoyllipoteichoic acid (n=24), linked, glucose substituted + 24 UDP in the cytoplasm. Isoheptadecanoyl-lipoteichoic acid synthesis n=24 linked glucose substituted, encoded by ERR2221382.contigs.RAST.CDS.437 or ERR2221382.contigs.RAST.CDS.438.
- 24 D-alanine + 24 ATP + Isoheptadecanoyllipoteichoic acid (n=24), linked, unsubstituted => 24 AMP + 24 Water + Isoheptadecanoyllipoteichoic acid (n=24), linked, D-alanine substituted + 24 Diphosphate in the cytoplasm. Isoheptadecanoyl-lipoteichoic acid synthesis n=24 unlinked D-alanine substituted, encoded by ERR2221382.contigs.RAST.CDS.251.
- Isoheptadecanoyllipoteichoic acid (n=24), linked, unsubstituted + 24 UDP-N-acetyl-alpha-D-glucosamine(2-) <=> 24 proton + Isoheptadecanoyllipoteichoic acid (n=24), linked, N-acetyl-D-glucosamine + 24 UDP in the cytoplasm. isoheptadecanoyl-lipoteichoic acid synthesis (n=24), linked, N-acetylglucosamine substituted (EC 2.7.8.-), encoded by ERR2221382.contigs.RAST.CDS.499.
- proton + Nicotinamide adenine dinucleotide phosphate - reduced + UDP-N-acetyl-3-O-(1-carboxyvinyl)-D-glucosamine => Nicotinamide adenine dinucleotide phosphate + UDP-N-acetylmuramate in the cytoplasm. UDP-N-acetylenolpyruvoylglucosamine reductase (EC 1.1.1.158), encoded by ERR2221382.contigs.RAST.CDS.548.
- L-alanine + ATP + UDP-N-acetylmuramate => ADP + proton + hydrogenphosphate + UDP-N-acetylmuramoyl-L-alanine in the cytoplasm. UDP-N-acetylmuramoyl-L-alanine synthetase (EC 6.3.2.8), encoded by ERR2221382.contigs.RAST.CDS.1233.
- ATP + D-Glutamate + UDP-N-acetylmuramoyl-L-alanine => ADP + proton + hydrogenphosphate + UDP-N-acetylmuramoyl-L-alanyl-D-glutamate in the cytoplasm. UDP-N-acetylmuramoyl-L-alanyl-D-glutamate synthetase (EC 6.3.2.9), encoded by ERR2221382.contigs.RAST.CDS.180.
- meso-2,6-Diaminoheptanedioate + ATP + UDP-N-acetylmuramoyl-L-alanyl-D-glutamate => ADP + proton + hydrogenphosphate + UDP-N-acetylmuramoyl-L-alanyl-D-gamma-glutamyl-meso-2,6-diaminopimelate in the cytoplasm. UDP-N-acetylmuramoyl-L-alanyl-D-glutamyl-meso-2,6-diaminopimelate synthetase (EC 6.3.2.13), no gene assigned.
- D-Alanyl-D-alanine + ATP + UDP-N-acetylmuramoyl-L-alanyl-D-gamma-glutamyl-meso-2,6-diaminopimelate => ADP + proton + hydrogenphosphate + UDP-N-acetylmuramoyl-L-alanyl-D-glutamyl-meso-2,6-diaminopimeloyl-D-alanyl-D-alanine in the cytoplasm. UDP-N-acetylmuramoyl-L-alanyl-D-glutamyl-meso-2,6-diaminopimeloyl-D-alanyl-D-alanine synthetase (EC 6.3.2.15), no gene assigned.
- Farnesyl diphosphate + 8 Isopentenyl diphosphate => 8 Diphosphate + Undecaprenyl diphosphate in the cytoplasm. Undecaprenyl diphosphate synthase (EC 2.5.1.31), encoded by ERR2221382.contigs.RAST.CDS.1368.

Genes: ERR2221382.contigs.RAST.CDS.499, ERR2221382.contigs.RAST.CDS.253, ERR2221382.contigs.RAST.CDS.252, ERR2221382.contigs.RAST.CDS.251, ERR2221382.contigs.RAST.CDS.254, ERR2221382.contigs.RAST.CDS.1601, ERR2221382.contigs.RAST.CDS.264, ERR2221382.contigs.RAST.CDS.1600, ERR2221382.contigs.RAST.CDS.753, ERR2221382.contigs.RAST.CDS.1287, ERR2221382.contigs.RAST.CDS.1326, ERR2221382.contigs.RAST.CDS.1470, ERR2221382.contigs.RAST.CDS.181, ERR2221382.contigs.RAST.CDS.1418, ERR2221382.contigs.RAST.CDS.1219, ERR2221382.contigs.RAST.CDS.521, ERR2221382.contigs.RAST.CDS.551, ERR2221382.contigs.RAST.CDS.437, ERR2221382.contigs.RAST.CDS.438, ERR2221382.contigs.RAST.CDS.839, ERR2221382.contigs.RAST.CDS.265, ERR2221382.contigs.RAST.CDS.266, ERR2221382.contigs.RAST.CDS.179, ERR2221382.contigs.RAST.CDS.180, ERR2221382.contigs.RAST.CDS.1233, ERR2221382.contigs.RAST.CDS.548, ERR2221382.contigs.RAST.CDS.1368

Subsystem: Cell wall biosynthesis